Protein homeostasis > ubiquitin-proteasome system > 26S proteasome > 19S regulatory particle > non-ATPase components > regulatory component RPN5
Lotus japonicus, MapMan bin assignment (PLAZA 5.0)

Identifier: 19.2.5.2.2.4
Parent bin: Protein homeostasis > ubiquitin-proteasome system > 26S proteasome > 19S regulatory particle > non-ATPase components

Genes assigned to this bin (1):
- Lj4g0024278
